Pathway: Mismatch repair - Bartonella australis
KEGG pathway baus03430
Organism: Bartonella australis (Prokaryotes > Bacteria > Alphaproteobacteria > Bartonella)
The steps and any description are KEGG's general ones. This genome's genes are matched to them by orthology.
Class: Genetic Information Processing > Replication and repair

[Genes]
- mutS (BAnh1_01030): DNA mismatch repair protein MutS [K03555]
- mutL (BAnh1_01960): DNA mismatch repair protein MutL [K03572]
- uvrD (BAnh1_08260): DNA helicase II [K03657; EC 5.6.2.4]
- xseA (BAnh1_09180): exodeoxyribonuclease VII large subunit [K03601; EC 3.1.11.6]
- xseB (BAnh1_03600): exodeoxyribonuclease VII small subunit [K03602; EC 3.1.11.6]
- recJ (BAnh1_06980): single-stranded-DNA-specific exonuclease [K07462; EC 3.1.-.-]
- ssb (BAnh1_02360): single-strand binding protein [K03111]
- ssb (BAnh1_07480): single-strand binding protein [K03111]
- ssb (BAnh1_09710): single-strand binding protein [K03111]
- dnaE (BAnh1_07270): DNA polymerase III subunit alpha [K02337; EC 2.7.7.7]
- dnaN (BAnh1_01210): DNA polymerase III subunit beta [K02338; EC 2.7.7.7]
- dnaX (BAnh1_01610): DNA polymerase III subunit gamma/tau [K02343; EC 2.7.7.7]
- holA (BAnh1_12520): DNA polymerase III subunit delta [K02340; EC 2.7.7.7]
- dnaC (BAnh1_06460): DNA polymerase III subunit delta prime [K02341; EC 2.7.7.7]
- dnaQ (BAnh1_00050): DNA polymerase III subunit epsilon [K02342; EC 2.7.7.7]
- holC (BAnh1_04720): DNA polymerase III subunit chi [K02339; EC 2.7.7.7]
- ligA (BAnh1_08300): NAD-dependent DNA ligase LigA [K01972; EC 6.5.1.2]
